5-phospho-alpha-D-ribose 1-diphosphate biosynthesis in Metamycoplasma hominis ATCC 23114

Class: Metabolic intermediate biosynthesis. Proteins placed by automatic annotation (unreviewed entries).

Member: phosphopentomutase (EC 5.4.2.7). Genes: deoB (MHO_4170, D1J8K5)
  2-deoxy-alpha-D-ribose 1-phosphate = 2-deoxy-D-ribose 5-phosphate [RHEA:27658]
  alpha-D-ribose 1-phosphate = D-ribose 5-phosphate [RHEA:18793]
